RNA processing > RNA modification > tRNA methylation > tRNA guanosine-methyltransferase (TRM5)
Oryza brachyantha, MapMan bin assignment (PLAZA 5.0)

Identifier: 16.5.7.10
Parent bin: RNA processing > RNA modification > tRNA methylation

Genes assigned to this bin (3):
- OB01G26250
- OB02G30740
- OB11G17490
